Organism: Durio zibethinus
Source: MapMan bin assignment (PLAZA 5.0)

Phytochelatin synthase (2):
Duzib138G0967, Duzib138G0580

Class lambda S-transferase (3):
Duzib128G0323, Duzib114G0450, Duzib093G1189

MapMan bin: External stimuli response > toxic compounds > arsenic > glutathione-mediated detoxification
Identifier: 26.7.2.3
Parent bin: External stimuli response > toxic compounds > arsenic
Child terms with annotated genes: External stimuli response > toxic compounds > arsenic > glutathione-mediated detoxification > phytochelatin synthase (PCS) (2); External stimuli response > toxic compounds > arsenic > glutathione-mediated detoxification > class lambda glutathione S-transferase (3)
